Cell wall organisation > cell wall proteins > expansin activities > alpha-like-class expansin
Quercus lobata, MapMan bin assignment (PLAZA 5.0)

Identifier: 21.4.2.2
Parent bin: Cell wall organisation > cell wall proteins > expansin activities

Genes assigned to this bin (4):
LOC115968995 LOC115967454 LOC115967455 QL11p055665
